Folate Metabolism in Geobacter sulfurreducens PCA
Subsystem of EMBL GEMs Geobacter sulfurreducens PCA, a genome-scale metabolic model of Geobacter sulfurreducens PCA. It holds 5 reactions and 5 genes.
The model file names no subsystems; reactions are grouped by the subsystem or pathway that their identifiers have in BiGG, VMH, KEGG or MetaCyc, so a group may be only a fragment of its pathway.

reaction | equation | compartment | EC | gene rule | PMID
Folate reductase | NADPH + Folate → 7,8-Dihydrofolate + NADP+ | cytosol | 1.5.1.3 | NP_951629.1 | -
Glycolaldehyde dehydrogenase | Glycolaldehyde + H2O + NAD+ → Glycolate + 2 H+ + NADH | cytosol | 1.2.1.21 | - | -
Methylenetetrahydrofolate dehydrogenase (NADP) | 5,10-Methylenetetrahydrofolate + NADP+ ⇌ 5,10-Methenyltetrahydrofolate + NADPH | cytosol | 1.5.1.5 | NP_951276.1 or NP_951919.1 | -
Methenyltetrahydrofolate cyclohydrolase | H2O + 5,10-Methenyltetrahydrofolate ⇌ 10-Formyltetrahydrofolate + H+ | cytosol | 3.5.4.9 | NP_951276.1 or NP_951919.1 | -
5 10 methylenetetrahydrofolatereductase  NADPH | 2 H+ + 5,10-Methylenetetrahydrofolate + NADPH → 5-Methyltetrahydrofolate + NADP+ | cytosol | 1.5.1.20 | NP_951917.1 or NP_954016.1 | -